Glycerolipid metabolism in unclassified Muribaculaceae (metagenomic species pangenome msp_0753)
Subsystem of Gut microbiome atlas model msp_0753, a genome-scale metabolic model of unclassified Muribaculaceae (metagenomic species pangenome msp_0753). It holds 9 reactions.
The model file names no subsystems; reactions are grouped by the subsystem or pathway that their identifiers have in BiGG, VMH, KEGG or MetaCyc, so a group may be only a fragment of its pathway.

1. Glycerol:NAD+ oxidoreductase (rxn00763), EC 1.1.1.1, 1.1.1.2, 1.1.1.21, 1.1.1.72
   NADH + H+ + D-Glyceraldehyde => NAD + Glycerol  (cytosol)

2. Glycerol:NADP+ oxidoreductase (rxn00765), EC 1.1.1.1, 1.1.1.2, 1.1.1.21, 1.1.1.72
   NADPH + H+ + D-Glyceraldehyde => NADP + Glycerol  (cytosol)

3. D-Glyceraldehyde:NAD+ oxidoreductase (rxn01286), EC 1.2.1.3
   H2O + NAD + D-Glyceraldehyde => NADH + 2 H+ + Glycerate  (cytosol)

4. 1-acylglycerol-3-phosphate O-acyltransferase (rxn06140), EC 2.3.1.51
   1-Acyl-sn-glycerol 3-phosphate + Acyl-CoA => CoA + 1,2-diacyl-sn-glycerol 3-phosphate  (cytosol)

5. Phosphatidylglycerol:membrane-derived-oligosaccharide-D-glucose (rxn06850), EC 2.7.8.20
   Phosphatidylglycerol + Diglucosyl-diacylglycerol <=> 1,2-Diacyl-sn-glycerol + Glycerophosphoglycoglycerolipid  (cytosol)

6. ATP:1,2-diacylglycerol 3-phosphotransferase (rxn06139), EC 2.7.1.107
   ATP + 1,2-Diacyl-sn-glycerol => ADP + 1,2-diacyl-sn-glycerol 3-phosphate  (cytosol)

7. 1,2-Diacyl-sn-glycerol acylhydrolase (rxn06217), EC 3.1.1.3, 3.1.1.79
   H2O + 1,2-Diacyl-sn-glycerol => Carboxylic acid + H+ + Glyceride  (cytosol)

8. UDP-sulfoquinovose:diacylglycerol alpha-D-sulfoquinovosyltransferase (rxn07172), EC 2.4.1.-
   UDP-6-sulfoquinovose + 1,2-Diacyl-sn-glycerol <=> UDP + SQDG  (cytosol)

9. Digalactosyl-diacylglycerol galactohydrolase (rxn11609), EC 3.2.1.22
   H2O + DGDG => Galactose + MGDG  (cytosol)